# Bacterial secretion system - Mycobacterium lacus
KEGG pathway mlj03070
Organism: Mycobacterium lacus (Prokaryotes > Bacteria > Actinomycetota > Mycobacterium)
Projected from a reference pathway through KEGG orthologs, so not all of it need apply to this organism.
Only part of this genome's gene assignments is listed here.
Class: Environmental Information Processing > Membrane transport

Gram-negative bacteria secrete a wide range of proteins whose functions include biogenesis of organelles, such as pilli and flagella, nutrient acquisition, virulence, and efflux of drugs and other toxins. Six distinct secretion systems have been shown to mediate protein export through the inner and outer membranes of Gram-negative bacteria. These pathways are highly conserved throughout the Gram-negative bacterial species. In Gram-positive bacteria, secreted proteins are commonly translocated across the single membrane by the Sec pathway or the two-arginine (Tat) pathway.

Genes:
- secA1 (MLAC_04720): protein translocase subunit SecA 1 [K03070; EC 7.4.2.8]
- secA2 (MLAC_17660): protein translocase subunit SecA 2 [K03070; EC 7.4.2.8]
- secE (MLAC_35400): protein translocase subunit SecE [K03073]
- secG (MLAC_13060): putative protein-export membrane protein SecG [K03075]
- secY (MLAC_34230): protein translocase subunit SecY [K03076]
- ffh (MLAC_28490): signal recognition particle protein [K03106; EC 3.6.5.4]
- ftsY (MLAC_28580): signal recognition particle receptor FtsY [K03110]
- tatA (MLAC_20850): sec-independent protein translocase protein TatA [K03116]
- tatB (MLAC_08530): sec-independent protein translocase protein TatB [K03117]
- tatC (MLAC_20840): sec-independent protein translocase protein TatC [K03118]
- MLAC_11550: hypothetical protein [K03210]
- yidC (MLAC_42770): membrane protein insertase YidC [K03217]
